Inorganic Ion Transport and Metabolism in Mycobacterium rhodesiae NBB3
Subsystem of EMBL GEMs Mycobacterium rhodesiae NBB3, a genome-scale metabolic model of Mycobacterium rhodesiae NBB3. It holds 36 reactions and 23 genes.
The model file names no subsystems; reactions are grouped by the subsystem or pathway that their identifiers have in BiGG, VMH, KEGG or MetaCyc, so a group may be only a fragment of its pathway.

- H+ [cytosol] + 2 Chloride [periplasm] → 2 Chloride [cytosol] + H+ [periplasm]. Chloride transport out via proton antiport (2:1) (periplasm), encoded by WP_014211915.1 or WP_081476472.1.
- ATP [cytosol] + Cu2+ [cytosol] + H2O [cytosol] → ADP [cytosol] + H+ [cytosol] + Phosphate [cytosol] + Cu2+ [periplasm]. Copper (Cu+2) ABC transporter (periplasm) (EC 3.6.3.4), encoded by WP_014210458.1 or WP_014211201.1.
- Enterochelin + UDPglucose → H+ + UDP + Enterobactin monoglycosylated in the cytosol. Glycosyl transferase, no gene assigned.
- UDPglucose + Enterobactin monoglycosylated → H+ + UDP + Salmochelin-S4 in the cytosol. Glycosyl transferase, no gene assigned.
- Reduced FMN + Isethionic acid + O2 → FMN + Glycolaldehyde + H+ + H2O + Sulfite in the cytosol. FMNH2-dependent monooxygenase (EC 1.14.14.5), encoded by WP_014213277.1.
- Reduced FMN + Methanesulfonate + O2 → Formaldehyde + FMN + H+ + H2O + Sulfite in the cytosol. FMNH2-dependent monooxygenase (methanesulfonate) (EC 1.14.14.5), encoded by WP_014213277.1.
- Ethanesulfonate + Reduced FMN + O2 → Acetaldehyde + FMN + H+ + H2O + Sulfite in the cytosol. FMNH2-dependent monooxygenase (ethanesulfonate), encoded by WP_014213277.1.
- Butanesulfonate + Reduced FMN + O2 → Butanal + FMN + H+ + H2O + Sulfite in the cytosol. FMNH2-dependent monooxygenase (butanesulfonate) (EC 1.14.14.5), encoded by WP_014213277.1.
- Reduced FMN + O2 + Sulfoacetate → FMN + Glyoxylate + H+ + H2O + Sulfite in the cytosol. FMNH2-dependent monooxygenase (sulfoacetate), encoded by WP_014213277.1.
- ATP [cytosol] + H2O [cytosol] + Fe2+ [periplasm] → ADP [cytosol] + Fe2+ [cytosol] + H+ [cytosol] + Phosphate [cytosol]. Iron (II) transport via ABC system (periplasm), encoded by WP_014212467.1 or WP_014213154.1.
- Fe2+ [periplasm] + H+ [periplasm] → Fe2+ [cytosol] + H+ [cytosol]. Iron (II) transport in via proton symport (periplasm), encoded by WP_081476469.1.
- Enterochelin [periplasm] + H+ [periplasm] → H+ [cytosol] + Enterochelin [extracellular space]. Enterochelin transport (secretion periplasm), encoded by WP_014210965.1.
- 4 Fe2+ + 4 H+ + O2 → 4 Fe3+ + 2 H2O in the periplasm. Ferroxidase (EC 1.16.3.1), encoded by WP_014211157.1.
- ATP [cytosol] + H2O [cytosol] + Magnesium [periplasm] → ADP [cytosol] + H+ [cytosol] + Magnesium [cytosol] + Phosphate [cytosol]. Magnesium (Mg+2) ABC transporter (ubtake, periplasm) (EC 3.6.3.2), encoded by WP_014212851.1.
- Mn2+ [cytosol] + H+ [periplasm] → H+ [cytosol] + Mn2+ [periplasm]. Manganese (Mn+2) transport out via proton antiport (periplasm), encoded by WP_014209749.1.
- ATP [cytosol] + H2O [cytosol] + Molybdate [periplasm] → ADP [cytosol] + H+ [cytosol] + Molybdate [cytosol] + Phosphate [cytosol]. Molybdate transport via ABC system (periplasm) (EC 3.6.3.29), encoded by WP_014213067.1 and WP_014213773.1.
- Sodium [cytosol] + 2 H+ [periplasm] → 2 H+ [cytosol] + Sodium [periplasm]. Sodium proton antiporter (H:NA is 2) (periplasm), encoded by WP_014213754.1.
- Sodium [cytosol] + H+ [periplasm] → H+ [cytosol] + Sodium [periplasm]. Sodium transport out via proton antiport (cytoplasm to periplasm), encoded by WP_014208533.1 or WP_014209508.1 or WP_014210308.1.
- Ammonium [periplasm] ⇌ Ammonium [cytosol]. Ammonia reversible transport (periplasm), spontaneous (no gene).
- ATP [cytosol] + H2O [cytosol] + Nickel [cytosol] → ADP [cytosol] + H+ [cytosol] + Phosphate [cytosol] + Nickel [periplasm]. Nickle (Ni+2) ABC transporter (periplasm) (EC 3.6.3.24), encoded by WP_014210458.1.
- Nickel [cytosol] + H+ [periplasm] → H+ [cytosol] + Nickel [periplasm]. Nickle (Ni+2) transport out via proton antiport (periplasm), encoded by WP_014209749.1.
- H+ [periplasm] + Nitrite [periplasm] ⇌ H+ [cytosol] + Nitrite [cytosol]. Nitrite transport in via proton symport, reversible (periplasm), encoded by WP_014208538.1.
- Nitric oxide [periplasm] ⇌ Nitric oxide [cytosol]. NO transport (diffusion), spontaneous (no gene).
- O2 [periplasm] ⇌ O2 [cytosol]. O2 transport via diffusion (periplasm), spontaneous (no gene).
- H+ [periplasm] + Salmochelin-S4 [periplasm] → H+ [cytosol] + Salmochelin-S4 [extracellular space]. Salmochelin S4 transport secretion periplasm, no gene assigned.
- ATP [cytosol] + Cadmium [cytosol] + H2O [cytosol] → ADP [cytosol] + H+ [cytosol] + Phosphate [cytosol] + Cadmium [periplasm]. Cadmium (Cd+2) ABC transporter (periplasm) (EC 3.6.3.46), encoded by WP_014210458.1.
- Cadmium [periplasm] → Cadmium [cytosol]. Cadmium (+2) transport in via permease (no H+), no gene assigned.
- Cadmium [cytosol] + H+ [periplasm] → H+ [cytosol] + Cadmium [periplasm]. Cadmium (Cd+2) transport out via proton antiport (periplasm), encoded by WP_014209749.1.
- ATP [cytosol] + Co2+ [cytosol] + H2O [cytosol] → ADP [cytosol] + H+ [cytosol] + Phosphate [cytosol] + Co2+ [periplasm]. Cobalt (Co+2) ABC transporter (periplasm), encoded by WP_014210458.1.
- ATP [cytosol] + H2O [cytosol] + Co2+ [periplasm] → ADP [cytosol] + Co2+ [cytosol] + H+ [cytosol] + Phosphate [cytosol]. Cobalt II transport via ABC system periplasm I, no gene assigned.
- Co2+ [cytosol] + H+ [periplasm] → H+ [cytosol] + Co2+ [periplasm]. Cobalt (Co+2) transport out via proton antiport (periplasm), encoded by WP_014209749.1.
- H+ [periplasm] + Potassium [periplasm] → H+ [cytosol] + Potassium [cytosol]. Potassium transport in via proton symport (periplasm), encoded by WP_014208801.1 or WP_050899825.1 or WP_081476491.1.
- Potassium [cytosol] + H+ [periplasm] → H+ [cytosol] + Potassium [periplasm]. Potassium transport out via proton antiport (periplasm), encoded by WP_014208801.1 or WP_014209508.1 or WP_081476487.1.
- ATP [cytosol] + H2O [cytosol] + Zinc [cytosol] → ADP [cytosol] + H+ [cytosol] + Phosphate [cytosol] + Zinc [periplasm]. Zinc (Zn+2) ABC transporter, efflux (periplasm) (EC 3.6.3.5), encoded by WP_014210458.1.
- Zinc [periplasm] → Zinc [cytosol]. Zinc transport in via permease (no H+), no gene assigned.
- Zinc [cytosol] + H+ [periplasm] → H+ [cytosol] + Zinc [periplasm]. Zinc (Zn+2) transport out via proton antiport (periplasm), encoded by WP_014209749.1.

Genes: WP_014210458.1, WP_014209749.1, WP_014211915.1, WP_081476472.1, WP_014211201.1, WP_014213277.1, WP_014212467.1, WP_014213154.1, WP_081476469.1, WP_014210965.1, WP_014211157.1, WP_014208801.1, WP_050899825.1, WP_081476491.1, WP_014209508.1, WP_081476487.1, WP_014212851.1, WP_014213067.1, WP_014213773.1, WP_014213754.1, WP_014208533.1, WP_014210308.1, WP_014208538.1